A KEGG organism pathway
Organism: Isosphaera pallida (Prokaryotes > Bacteria > Planctomycetota > Isosphaera)
Derived from the reference map by orthology, which does not show that the pathway is active here.

[Reactions]
UDP-glucose <=> UDP-glucuronate. UDP-glucose + H2O + 2 NAD+ <=> UDP-glucuronate + 2 NADH + 2 H+ (R00286, EC 1.1.1.22). Catalysed by UDPglucose 6-dehydrogenase: Isop_0060.
D-Xylulose <=> D-Xylulose 5-phosphate. ATP + D-Xylulose <=> ADP + D-Xylulose 5-phosphate (R01639, EC 2.7.1.17). Catalysed by xylulokinase: Isop_0353.
D-Glucuronate <=> D-Fructuronate (R01482, EC 5.3.1.12). Catalysed by glucuronate isomerase: Isop_0287.
D-Galacturonate <=> D-Tagaturonate (R01983, EC 5.3.1.12). Catalysed by glucuronate isomerase: Isop_0287.
L-Xylulose <=> L-Xylulose 1-phosphate. ATP + L-Xylulose <=> ADP + L-Xylulose 1-phosphate (R01902, EC 2.7.1.5). Catalysed by rhamnulokinase: Isop_3440.
D-Xylose => D-Xylonolactone. D-Xylose + NAD+ <=> D-Xylonolactone + NADH + H+ (R01429, EC 1.1.1.121, 1.1.1.175). Catalysed by D-xylose 1-dehydrogenase (NADP+, D-xylono-1,5-lactone-forming): Isop_1854.
D-Xylonate <=> 2-Dehydro-3-deoxy-D-xylonate. D-Xylonate <=> 2-Dehydro-3-deoxy-D-xylonate + H2O (R02429, EC 4.2.1.82). Catalysed by xylonate dehydratase: Isop_3339.
2-Dehydro-3-deoxy-D-xylonate => 2,5-Dioxopentanoate. 2-Dehydro-3-deoxy-D-xylonate <=> 2,5-Dioxopentanoate + H2O (R09186, EC 4.2.1.141). Catalysed by 2-dehydro-3-deoxy-D-arabinonate dehydratase: Isop_2260.
D-Xylose => D-Xylonolactone. D-Xylose + NADP+ <=> D-Xylonolactone + NADPH + H+ (R01430, EC 1.1.1.179). Catalysed by D-xylose 1-dehydrogenase (NADP+, D-xylono-1,5-lactone-forming): Isop_1854.
D-Xylose <=> D-Xylulose (R01432, EC 5.3.1.5). Catalysed by xylose isomerase: Isop_1510.
4-Deoxy-L-threo-hex-4-enopyranuronate <=> 5-Dehydro-4-deoxy-D-glucuronate (R13196, EC 4.2.99.25). Catalysed by unsaturated pyranuronate lyase: Isop_1046.
2-Dehydro-3-deoxy-D-gluconate <=> (4S)-4,6-Dihydroxy-2,5-dioxohexanoate. 2-Dehydro-3-deoxy-D-gluconate + NAD+ <=> (4S)-4,6-Dihydroxy-2,5-dioxohexanoate + NADH + H+ (R01542, EC 1.1.1.127). Catalysed by 2-dehydro-3-deoxy-D-gluconate 5-dehydrogenase: Isop_0975.
D-Ribulose 5-phosphate <=> D-Xylulose 5-phosphate (R01529, EC 5.1.3.1). Catalysed by ribulose-phosphate 3-epimerase: Isop_3517.
D-Ribulose 1-phosphate <=> Glycerone phosphate + Glycolaldehyde (R12696, EC 4.1.2.17). Catalysed by L-fuculose-phosphate aldolase: Isop_1633.
L-Ribulose 5-phosphate <=> L-Xylulose 5-phosphate (R03244, EC 5.1.3.22). Catalysed by L-ribulose-5-phosphate 3-epimerase: Isop_2135.

This pathway is Pentose and glucuronate interconversions - Isosphaera pallida.
KEGG pathway ipa00040
Class: Metabolism > Carbohydrate metabolism
